Butanoate metabolism in Aliiroseovarius sediminilitoris DSM 29439
Subsystem of EMBL GEMs Aliiroseovarius sediminilitoris DSM 29439, a genome-scale metabolic model of Aliiroseovarius sediminilitoris DSM 29439. It holds 5 reactions and 3 genes.
The model file names no subsystems; reactions are grouped by the subsystem or pathway that their identifiers have in BiGG, VMH, KEGG or MetaCyc, so a group may be only a fragment of its pathway.

1. Acetoin dehydrogenase, EC 1.1.1.303
   Nicotinamide adenine dinucleotide + R Acetoin => H+ + Nicotinamide adenine dinucleotide - reduced + Diacetyl  (cytosol)
   Genes: WP_091430830.1

2. Acetoin dehydrogenase
   Nicotinamide adenine dinucleotide phosphate + R Acetoin => H+ + Nicotinamide adenine dinucleotide phosphate - reduced + Diacetyl  (cytosol)
   Genes: WP_091430830.1

3. Butyrate kinase, EC 2.7.2.7
   ATP + Butyrate (n-C4:0) => ADP + Butanoyl phosphate  (cytosol)

4. Phosphate butyryltransferase, EC 2.3.1.19
   Butanoyl-CoA + Phosphate <=> Coenzyme A + Butanoyl phosphate  (cytosol)
   Genes: WP_091430737.1

5. HCO3 equilibration reaction, EC 4.2.1.1
   CO2 + H2O <=> H+ + Bicarbonate  (cytosol)
   Genes: WP_091432687.1 (can also be spontaneous)